Isopentenyl diphosphate biosynthesis via DXP pathway in Lentzea guizhouensis

Class: Isoprenoid biosynthesis. Proteins placed by automatic annotation (unreviewed entries).

Sub-pathway: isopentenyl diphosphate from 1-deoxy-D-xylulose 5-phosphate
Step 1 of 6: 1-deoxy-D-xylulose-5-phosphate reductoisomerase (EC 1.1.1.267). Genes: dxr (BBK82_22195, A0A1B2HKZ2)
  2-C-methyl-D-erythritol 4-phosphate + NADP(+) = 1-deoxy-D-xylulose 5-phosphate + NADPH + H(+) [RHEA:13717]
Step 2 of 6: 2-C-methyl-D-erythritol 4-phosphate cytidylyltransferase (EC 2.7.7.60). Genes: ispD (BBK82_12270, A0A1B2HGA1)
  2-C-methyl-D-erythritol 4-phosphate + CTP + H(+) = 4-CDP-2-C-methyl-D-erythritol + diphosphate [RHEA:13429]
Step 3 of 6: 4-(cytidine 5'-diphospho)-2-C-methyl-D-erythritol kinase (EC 2.7.1.148). Genes: ispE (BBK82_10470, A0A1B2HY27)
  4-CDP-2-C-methyl-D-erythritol + ATP = 4-CDP-2-C-methyl-D-erythritol 2-phosphate + ADP + H(+) [RHEA:18437]
Step 4 of 6: 2-C-methyl-D-erythritol 2,4-cyclodiphosphate synthase (EC 4.6.1.12). Genes: ispF (BBK82_12275, A0A1B2HG92)
  4-CDP-2-C-methyl-D-erythritol 2-phosphate = 2-C-methyl-D-erythritol 2,4-cyclic diphosphate + CMP [RHEA:23864]
Step 5 of 6: (E)-4-hydroxy-3-methylbut-2-enyl-diphosphate synthase (flavodoxin) (EC 1.17.7.3). Genes: ispG (BBK82_41665, A0A1B2HUY6), ispG (BBK82_22205, A0A1B2HZ00)
  (2E)-4-hydroxy-3-methylbut-2-enyl diphosphate + oxidized [flavodoxin] + H2O + 2 H(+) = 2-C-methyl-D-erythritol 2,4-cyclic diphosphate + reduced [flavodoxin] [RHEA:43604]
Step 6 of 6: 4-hydroxy-3-methylbut-2-enyl diphosphate reductase (EC 1.17.7.4). Genes: ispH (BBK82_09850, A0A1B2HF46)
  isopentenyl diphosphate + 2 oxidized [2Fe-2S]-[ferredoxin] + H2O = (2E)-4-hydroxy-3-methylbut-2-enyl diphosphate + 2 reduced [2Fe-2S]-[ferredoxin] + 2 H(+) [RHEA:24488]
  dimethylallyl diphosphate + 2 oxidized [2Fe-2S]-[ferredoxin] + H2O = (2E)-4-hydroxy-3-methylbut-2-enyl diphosphate + 2 reduced [2Fe-2S]-[ferredoxin] + 2 H(+) [RHEA:24825]
Step 6 of 6: 4-hydroxy-3-methylbut-2-enyl diphosphate reductase (EC 1.17.7.4). Genes: ispH (BBK82_28575, A0A1B2HNZ3), ispH (BBK82_41655, A0A1B2HUT1)
  dimethylallyl diphosphate + 2 oxidized [2Fe-2S]-[ferredoxin] + H2O = (2E)-4-hydroxy-3-methylbut-2-enyl diphosphate + 2 reduced [2Fe-2S]-[ferredoxin] + 2 H(+) [RHEA:24825]
  isopentenyl diphosphate + 2 oxidized [2Fe-2S]-[ferredoxin] + H2O = (2E)-4-hydroxy-3-methylbut-2-enyl diphosphate + 2 reduced [2Fe-2S]-[ferredoxin] + 2 H(+) [RHEA:24488]
